Acetyl-CoA biosynthesis in Marinicauda salina

Class: Metabolic intermediate biosynthesis. Proteins placed by automatic annotation (unreviewed entries).

Sub-pathway: acetyl-CoA from acetate
Step 1 of 2: acetate kinase (EC 2.7.2.1). Genes: ackA (DDZ18_02555, A0A2U2BWW5)
  acetate + ATP = acetyl phosphate + ADP [RHEA:11352]
